Pyrimidine metabolism in Rubripirellula obstinata CECT 8602
Subsystem of EMBL GEMs Rubripirellula obstinata CECT 8602, a genome-scale metabolic model of Rubripirellula obstinata CECT 8602. It holds 4 reactions and 5 genes.
The model file names no subsystems; reactions are grouped by the subsystem or pathway that their identifiers have in BiGG, VMH, KEGG or MetaCyc, so a group may be only a fragment of its pathway.

- CTP + H+ + H2O -> Ammonium + UTP in the cytosol. DCTP deaminase (EC 3.5.4.13), encoded by WP_068267452.1.
- H2O + UTP -> H+ + Phosphate + UDP in the cytosol. Nucleoside-triphosphatase (UTP) (EC 3.6.1.5), encoded by WP_068265729.1 or WP_068266557.1.
- H+ + IDP + Phosphoenolpyruvate -> ITP + Pyruvate in the cytosol. Pyruvate kinase(5) (EC 2.7.1.40), encoded by WP_068259473.1.
- Cytosine + Alpha-D-Ribose 1-phosphate -> Cytidine + Phosphate in the cytosol. Pyrimidine-nucleoside phosphorylase (cytosine) (EC 2.4.2.2), encoded by WP_068265396.1.